# Solute transport > primary active transport > V-type ATPase complex > membrane V0 subcomplex > subunit e

Organism: Avicennia marina
Source: MapMan bin assignment (PLAZA 5.0)

Genes assigned to this bin (1):
- MSTRG.13004

Identifier: 24.1.1.1.4
Parent bin: Solute transport > primary active transport > V-type ATPase complex > membrane V0 subcomplex
